Organism: Agromyces luteolus. Proteins placed by automatic annotation (unreviewed entries).

Sub-pathway: IMP from 5-formamido-1-(5-phospho-D-ribosyl)imidazole-4-carboxamide
Step 1 of 1: IMP cyclohydrolase (EC 3.5.4.10); phosphoribosylaminoimidazolecarboxamide formyltransferase (EC 2.1.2.3). Genes: purH (GLX25_08225, A0A7C9HHN1)
  IMP + H2O = 5-formamido-1-(5-phospho-D-ribosyl)imidazole-4-carboxamide [RHEA:18445]
  (6R)-10-formyltetrahydrofolate + 5-amino-1-(5-phospho-beta-D-ribosyl)imidazole-4-carboxamide = 5-formamido-1-(5-phospho-D-ribosyl)imidazole-4-carboxamide + (6S)-5,6,7,8-tetrahydrofolate [RHEA:22192]

Sub-pathway: N(1)-(5-phospho-D-ribosyl)glycinamide from 5-phospho-alpha-D-ribose 1-diphosphate
Step 1 of 2: amidophosphoribosyltransferase (EC 2.4.2.14). Genes: purF (GLX25_10345, A0A7C9LHV7)
  5-phospho-beta-D-ribosylamine + L-glutamate + diphosphate = 5-phospho-alpha-D-ribose 1-diphosphate + L-glutamine + H2O [RHEA:14905]
Step 2 of 2: phosphoribosylamine--glycine ligase (EC 6.3.4.13). Genes: purD (GLX25_10375, A0A7C9LWI0)
  5-phospho-beta-D-ribosylamine + glycine + ATP = N(1)-(5-phospho-beta-D-ribosyl)glycinamide + ADP + phosphate + H(+) [RHEA:17453]

Sub-pathway: N(2)-formyl-N(1)-(5-phospho-D-ribosyl)glycinamide from N(1)-(5-phospho-D-ribosyl)glycinamide (10-formyl THF route)
Step 1 of 1: phosphoribosylglycinamide formyltransferase 1 (EC 2.1.2.2). Genes: purN (GLX25_08220, A0A7C9HKP8)
  N(1)-(5-phospho-beta-D-ribosyl)glycinamide + (6R)-10-formyltetrahydrofolate = N(2)-formyl-N(1)-(5-phospho-beta-D-ribosyl)glycinamide + (6S)-5,6,7,8-tetrahydrofolate + H(+) [RHEA:15053]

Sub-pathway: 5-amino-1-(5-phospho-D-ribosyl)imidazole from N(2)-formyl-N(1)-(5-phospho-D-ribosyl)glycinamide
Step 1 of 2: phosphoribosylformylglycinamidine synthase (EC 6.3.5.3). Genes: purL (GLX25_10615, A0A7C9HUM4)
  N(2)-formyl-N(1)-(5-phospho-beta-D-ribosyl)glycinamide + L-glutamine + ATP + H2O = 2-formamido-N(1)-(5-O-phospho-beta-D-ribosyl)acetamidine + L-glutamate + ADP + phosphate + H(+) [RHEA:17129]
Step 1 of 2: phosphoribosylformylglycinamidine synthase (EC 6.3.5.3); glutaminase (EC 3.5.1.2). Genes: purQ (GLX25_10425, A0A7C9HRA2)
  N(2)-formyl-N(1)-(5-phospho-beta-D-ribosyl)glycinamide + L-glutamine + ATP + H2O = 2-formamido-N(1)-(5-O-phospho-beta-D-ribosyl)acetamidine + L-glutamate + ADP + phosphate + H(+) [RHEA:17129]
  L-glutamine + H2O = L-glutamate + NH4(+) [RHEA:15889]
Step 2 of 2: phosphoribosylformylglycinamidine cyclo-ligase (EC 6.3.3.1). Genes: purM (GLX25_10285, A0A7C9HLJ2)
  2-formamido-N(1)-(5-O-phospho-beta-D-ribosyl)acetamidine + ATP = 5-amino-1-(5-phospho-beta-D-ribosyl)imidazole + ADP + phosphate + H(+) [RHEA:23032]

Sub-pathway: 5-amino-1-(5-phospho-D-ribosyl)imidazole-4-carboxylate from 5-amino-1-(5-phospho-D-ribosyl)imidazole (N5-CAIR route)
Step 1 of 2: 5-(carboxyamino)imidazole ribonucleotide synthase (EC 6.3.4.18). Genes: purK (GLX25_07925, A0A7C9HTX7)
  5-amino-1-(5-phospho-beta-D-ribosyl)imidazole + hydrogencarbonate + ATP = 5-carboxyamino-1-(5-phospho-D-ribosyl)imidazole + ADP + phosphate + 2 H(+) [RHEA:19317]
Step 2 of 2: 5-(carboxyamino)imidazole ribonucleotide mutase (EC 5.4.99.18). Genes: purE (GLX25_07920, A0A7C9HKC7)
  5-carboxyamino-1-(5-phospho-D-ribosyl)imidazole + H(+) = 5-amino-1-(5-phospho-D-ribosyl)imidazole-4-carboxylate [RHEA:13193]

Sub-pathway: 5-amino-1-(5-phospho-D-ribosyl)imidazole-4-carboxamide from 5-amino-1-(5-phospho-D-ribosyl)imidazole-4-carboxylate
Step 1 of 2: phosphoribosylaminoimidazolesuccinocarboxamide synthase (EC 6.3.2.6). Genes: purC (GLX25_10380, A0A7C9HZZ5)
  5-amino-1-(5-phospho-D-ribosyl)imidazole-4-carboxylate + L-aspartate + ATP = (2S)-2-[5-amino-1-(5-phospho-beta-D-ribosyl)imidazole-4-carboxamido]succinate + ADP + phosphate + 2 H(+) [RHEA:22628]
Step 2 of 2: adenylosuccinate lyase (EC 4.3.2.2). Genes: purB (GLX25_02175, A0A7C9HII0)
  N(6)-(1,2-dicarboxyethyl)-AMP = fumarate + AMP [RHEA:16853]
  (2S)-2-[5-amino-1-(5-phospho-beta-D-ribosyl)imidazole-4-carboxamido]succinate = 5-amino-1-(5-phospho-beta-D-ribosyl)imidazole-4-carboxamide + fumarate [RHEA:23920]

Sub-pathway: formate from 10-formyl-5,6,7,8-tetrahydrofolate
Step 1 of 1: formyltetrahydrofolate deformylase (EC 3.5.1.10). Genes: purU (GLX25_08345, A0A7C9HHI9)
  (6R)-10-formyltetrahydrofolate + H2O = (6S)-5,6,7,8-tetrahydrofolate + formate + H(+) [RHEA:19833]

Pathway: IMP biosynthesis via de novo pathway (purine metabolism) in Agromyces luteolus.
